Organism: Sphingomonas rhizophila. Proteins placed by automatic annotation (unreviewed entries).

Other members. Genes: fahA (H9L12_01510, A0A7G9SBW6)

Pathway: L-phenylalanine degradation (amino-acid degradation) in Sphingomonas rhizophila.
